A KEGG organism pathway
Organism: Cutibacterium avidum (Prokaryotes > Bacteria > Actinomycetota > Cutibacterium)
Derived from the reference map by orthology, which does not show that the pathway is active here.

Reactions
- L-Selenocysteine => L-Alanine + Hydrogen selenide. L-Selenocysteine + Reduced acceptor <=> Hydrogen selenide + L-Alanine + Acceptor (R03599, EC 4.4.1.16). Catalysed by cysteine desulfurase / selenocysteine lyase: PALO_03250.
- L-Selenocysteine => L-Selenocystathionine. O-Phosphorylhomoserine + L-Selenocysteine <=> L-Selenocystathionine + Orthophosphate (R04944, EC 2.5.1.48). Catalysed by cystathionine gamma-synthase: PALO_08685.
- L-Selenocystathionine => Selenohomocysteine. L-Selenocystathionine + H2O <=> Selenohomocysteine + Ammonia + Pyruvate (R04941, EC 4.4.1.13). Catalysed by cysteine-S-conjugate beta-lyase: PALO_11410.
- Selenohomocysteine => L-Selenomethionine. Selenohomocysteine + 5-Methyltetrahydropteroyltri-L-glutamate <=> L-Selenomethionine + Tetrahydropteroyltri-L-glutamate (R09365, EC 2.1.1.13). Catalysed by 5-methyltetrahydrofolate--homocysteine methyltransferase: PALO_04960.
- L-Selenomethionine => Selenomethionyl-tRNA(Met). ATP + L-Selenomethionine + tRNA(Met) <=> AMP + Diphosphate + Selenomethionyl-tRNA(Met) (R04773, EC 6.1.1.10). Catalysed by methionyl-tRNA synthetase: PALO_02325.
- L-Selenocysteine => L-Selenocystathionine. O-Succinyl-L-homoserine + L-Selenocysteine <=> L-Selenocystathionine + Succinate (R04946, EC 2.5.1.48). Catalysed by cystathionine gamma-synthase: PALO_08685.
- Selenite => Hydrogen selenide. Hydrogen selenide + 3 NADP+ + 3 H2O <=> Selenite + 3 NADPH + 5 H+ (R03596, EC 1.8.1.9). Catalysed by thioredoxin reductase (NADPH): PALO_10745.
- Methylselenic acid => Methaneselenol. 2 NADPH + 2 H+ + Methylselenic acid <=> 2 NADP+ + 2 H2O + Methaneselenol (R09372, EC 1.8.1.9). Catalysed by thioredoxin reductase (NADPH): PALO_10745.

Compounds on the reference map, across all species
Protein; L-Alanine; Hydrogen selenide; Dimethyl selenide; Selenophosphoric acid; L-Selenomethionine; Selenomethionyl-tRNA(Met); Selenite; Adenylyl selenate; L-Selenocysteine; Se-Methyl-L-selenocysteine; Se-Methylselenomethionine; gamma-Glutamyl-Se-methylselenocysteine; Selenate; Selenohomocysteine; L-Selenocystathionine; Methaneselenol; L-Seryl-tRNA(Sec); L-Selenocysteinyl-tRNA(Sec); O-Phosphoseryl-tRNA(Sec); Selenodiglutathione; Glutathioselenol; Trimethylselenonium; 1-Methylseleno-N-acetyl-D-galactosamine; Methylselenic acid; Methylselenopyruvate; Methylselenocysteine Se-oxide

This pathway is Selenocompound metabolism - Cutibacterium avidum.
KEGG pathway pra00450
Class: Metabolism > Metabolism of other amino acids
